Pathway: Arginine biosynthesis - Gavia stellata (red-throated loon)
KEGG pathway gste00220
Organism: Gavia stellata (red-throated loon) (Eukaryotes > Animals > Birds > other Neoaves)
Genes are placed on KEGG's reference pathway by orthology. The organism may not use every step.
Only part of this genome's gene assignments is listed here.
Class: Metabolism > Amino acid metabolism

[Urea cycle (module M00029, partly present)]
Step 1: Ammonia => Carbamoyl phosphate. 2 ATP + Ammonia + CO2 + H2O <=> 2 ADP + Orthophosphate + Carbamoyl phosphate (R00149, EC 6.3.4.16). Catalysed by carbamoyl-phosphate synthase (ammonia): CPS1 (104254124).
Step 2: Carbamoyl phosphate + L-Ornithine => L-Citrulline. Carbamoyl phosphate + L-Ornithine <=> Orthophosphate + L-Citrulline (R01398, EC 2.1.3.3). Catalysed by ornithine carbamoyltransferase: OTC (104259076).
Step 3: L-Citrulline + L-Aspartate => N-(L-Arginino)succinate. Reaction R01954.
Step 4: N-(L-Arginino)succinate => L-Arginine + Fumarate. Reaction R01086.
Step 5: L-Arginine => L-Ornithine + Urea. L-Arginine + H2O <=> L-Ornithine + Urea (R00551, EC 3.5.3.1). Catalysed by arginase: ARG2 (104253738).

[Further reactions]
- Ammonia => L-Glutamine. ATP + L-Glutamate + Ammonia <=> ADP + Orthophosphate + L-Glutamine (R00253, EC 6.3.1.2). Catalysed by glutamine synthetase: GLUL (104261191), 104262736.
- L-Glutamate <=> Ammonia. L-Glutamate + NAD+ + H2O <=> 2-Oxoglutarate + Ammonia + NADH + H+ (R00243, EC 1.4.1.3). Catalysed by glutamate dehydrogenase (NAD(P)+): GLUD1 (104255431), 104256697.
- L-Glutamate <=> Ammonia. L-Glutamate + NADP+ + H2O <=> 2-Oxoglutarate + Ammonia + NADPH + H+ (R00248, EC 1.4.1.3). Catalysed by glutamate dehydrogenase (NAD(P)+): GLUD1, 104256697.
- L-Arginine <=> L-Citrulline. 2 L-Arginine + 4 Oxygen + 3 NADPH + 3 H+ <=> 2 Nitric oxide + 2 L-Citrulline + 3 NADP+ + 4 H2O (R00557, EC 1.14.13.39). Catalysed by nitric-oxide synthase, brain: NOS1 (104256505); nitric-oxide synthase, inducible: NOS2 (104263062).
- L-Glutamine => Ammonia. L-Glutamine + H2O <=> L-Glutamate + Ammonia (R00256, EC 3.5.1.2). Catalysed by glutaminase: GLS (104251491).
- 2-Oxoglutarate => L-Glutamate. L-Alanine + 2-Oxoglutarate <=> Pyruvate + L-Glutamate (R00258, EC 2.6.1.2). Catalysed by alanine transaminase: GPT2 (104262090).
- 2-Oxoglutarate => L-Glutamate. L-Aspartate + 2-Oxoglutarate <=> Oxaloacetate + L-Glutamate (R00355, EC 2.6.1.1). Catalysed by aspartate aminotransferase, cytoplasmic: GOT1 (104258146); aspartate aminotransferase, mitochondrial: GOT2 (104256835).
